Cell division > meiotic recombination > meiotic crossover > class I interference-sensitive crossover pathway > accessory HEI10-interacting protein (HEIP1)
Glycine max, MapMan bin assignment (MapMan store resource 533)

Identifier: 13.3.5.1.8
Parent bin: Cell division > meiotic recombination > meiotic crossover > class I interference-sensitive crossover pathway

Genes assigned to this bin (1):
- LOC100788606 (uncharacterized LOC100788606)
